Archaeosine-tRNA biosynthesis in Haloferax profundi

Class: tRNA modification. Proteins placed by automatic annotation (unreviewed entries).

Member: tRNA-guanine(15) transglycosylase (EC 2.4.2.48). Genes: tgtA (AUR66_08045, A0A0W1SVD7)
  guanosine(15) in tRNA + 7-cyano-7-carbaguanine = 7-cyano-7-carbaguanosine(15) in tRNA + guanine [RHEA:43164]
Other members. Genes: AUR66_08080 (A0A0W1SVW7)
